Clusters of the STRING functional association network
Organism: Defluviitoga tunisiensis

Mixed, incl. Elongator protein 3, MiaB family, Radical SAM, and Peptidyl-lysine modification: DTL3_0301, lplA, DTL3_1401, DTL3_1403, DTL3_1404, DTL3_1407, DTL3_1408, DTL3_1409, arsB, DTL3_1531, DTL3_1532
Mixed, incl. Porphyrin-containing compound metabolic process, and Pyruvate-formate lyase-activating enzyme, predicted: DTL3_1401, DTL3_1403, DTL3_1404, DTL3_1408, DTL3_1409
Mixed, incl. Polyamine biosynthesis, and Chromate transport: mtnA, DTL3_0140, DTL3_0187, DTL3_0188, DTL3_0189, DTL3_0190, DTL3_0191, DTL3_0222, DTL3_0223, phnF, DTL3_0225, DTL3_0226, DTL3_0227, DTL3_0575, DTL3_1582, DTL3_1583, mreB3, DTL3_1585, speD, speE1, speE3
Mixed, incl. Polyamine biosynthesis, and Chromate transport: DTL3_0222, DTL3_0223, phnF, DTL3_0225, DTL3_0226, DTL3_0227, DTL3_0575, DTL3_1582, DTL3_1583, mreB3, DTL3_1585, speD, speE1, speE3
Mixed, incl. Polyamine biosynthesis, and Actin: DTL3_0575, DTL3_1582, DTL3_1583, mreB3, speD, speE1, speE3
Chromate transport, and Cupin 2, conserved barrel: DTL3_0222, DTL3_0223, phnF, DTL3_0225, DTL3_1585
Mixed, incl. Amidohydrolase family: DTL3_0187, DTL3_0188, DTL3_0189, DTL3_0190, DTL3_0191
Mixed, incl. ABC transporter-like, ATP-binding domain, and ABC-2 transporter: tbpA, DTL3_0047, DTL3_0054, DTL3_0055, DTL3_0056, DTL3_0057, DTL3_0108, DTL3_0109, DTL3_0110, DTL3_0113, DTL3_0448, DTL3_0449, DTL3_0450, DTL3_0451, DTL3_0452, DTL3_0730, DTL3_0731, DTL3_0732, DTL3_0733, DTL3_0752, DTL3_0754, DTL3_0907, DTL3_0908, DTL3_0909, fepB, fepD, fepC, DTL3_0914, DTL3_0915, DTL3_0916, ccmA, DTL3_0918, DTL3_0924, DTL3_0925, DTL3_0926, DTL3_0927, cadA, fbpC, DTL3_1027, DTL3_1028, DTL3_1528, nfnB3, mdlB, mdlA, marR5
Mixed, incl. Type 1 protein exporter, and ABC-2 transporter: DTL3_0054, DTL3_0055, DTL3_0056, DTL3_0057, DTL3_0448, DTL3_0449, DTL3_0450, DTL3_0451, DTL3_0452, DTL3_0730, DTL3_0731, DTL3_0732, DTL3_0733, DTL3_0752, DTL3_0754, DTL3_0914, DTL3_0915, DTL3_0916, ccmA, DTL3_0918, DTL3_0924, DTL3_0925, DTL3_0926, DTL3_0927, cadA, DTL3_1528, nfnB3, mdlB, mdlA, marR5
Mixed, incl. ABC-2 transporter, and Helix_turn_helix gluconate operon transcriptional repressor: DTL3_0054, DTL3_0055, DTL3_0056, DTL3_0057, DTL3_0448, DTL3_0449, DTL3_0450, DTL3_0451, DTL3_0452, DTL3_0752, DTL3_0914, DTL3_0915, DTL3_0916, ccmA, DTL3_0918, DTL3_0924, DTL3_0925, DTL3_0926, DTL3_0927, cadA, DTL3_1528, nfnB3
Mixed, incl. ABC-2 transporter, and ABC transporter-like, ATP-binding domain: DTL3_0054, DTL3_0055, DTL3_0056, DTL3_0057, DTL3_0448, DTL3_0449, DTL3_0450, DTL3_0451, DTL3_0452, DTL3_0752, DTL3_0924, DTL3_0925, DTL3_0926, DTL3_0927, cadA, DTL3_1528, nfnB3
Mixed, incl. ABC-2 family transporter protein, and Haloacid dehalogenase-like hydrolase: DTL3_0054, DTL3_0055, DTL3_0056, DTL3_0057, DTL3_0752, DTL3_0924, DTL3_0925, DTL3_0926, DTL3_0927, cadA
Mixed, incl. Haloacid dehalogenase-like hydrolase, and ArsR-type transcription regulator, HTH motif: DTL3_0924, DTL3_0925, DTL3_0926, DTL3_0927, cadA
Mixed, incl. ABC-2 family transporter protein, and Type 1 protein exporter: DTL3_0054, DTL3_0055, DTL3_0056, DTL3_0057, DTL3_0752
Mixed, incl. ABC-2 type transporter, and Nitroreductase: DTL3_0449, DTL3_0450, DTL3_0451, DTL3_0452, DTL3_1528, nfnB3
Mixed, incl. Helix_turn_helix gluconate operon transcriptional repressor, and ABC transporter-like, ATP-binding domain: DTL3_0914, DTL3_0915, DTL3_0916, ccmA, DTL3_0918
Mixed, incl. Type 1 protein exporter, and Helix_turn_helix multiple antibiotic resistance protein: DTL3_0730, DTL3_0731, DTL3_0732, DTL3_0733, DTL3_0754, mdlB, mdlA, marR5
Bacterial secretion system: secE, ffh, yidC, secA, DTL3_0947, ftsY
Mixed, incl. Bacterial extracellular solute-binding protein, and Alba-like domain superfamily: tbpA, DTL3_0047, DTL3_0907, DTL3_0908, DTL3_0909, fepB, fepD, fepC, fbpC, DTL3_1027, DTL3_1028
Bacterial extracellular solute-binding protein, and Molybdate/tungstate binding, C-terminal: tbpA, DTL3_0047, fbpC, DTL3_1027, DTL3_1028
Mixed, incl. Valine, leucine and isoleucine degradation, and Single hybrid motif: DTL3_0589, DTL3_0590, DTL3_0591, DTL3_0592, DTL3_0593, DTL3_0594, DTL3_0595, Mut, DTL3_0597, argK, DTL3_0599, YqjD, DTL3_0601, DTL3_0602, DTL3_0603, birA
Mixed, incl. Single hybrid motif, and Biotin/lipoate A/B protein ligase family: YqjD, DTL3_0601, DTL3_0602, DTL3_0603, birA
Mixed, incl. Efflux transmembrane transporter activity, and Signal: DTL3_0591, DTL3_0592, DTL3_0593, DTL3_0594, DTL3_0595
Mixed, incl. Domain of unknown function DUF2179, and Cellular iron ion homeostasis: DTL3_0002, DTL3_0003, cbs, DTL3_0010, DTL3_0014
Mixed, incl. D-Arginine and D-ornithine metabolism, and Xenobiotic transport: DTL3_0116, DTL3_0117, DTL3_0118, DTL3_0120, YugJ, DTL3_0757, DTL3_0758, DTL3_0759, DTL3_0760, cysK1, DTL3_0762, OraE, nfi, DTL3_0767, pcp, DTL3_0770, DTL3_0771, DTL3_0772, tex, vacB, DTL3_0776, DTL3_0777, DTL3_0778, DTL3_0780, DTL3_0781, feoB, DTL3_0783, feoA, mutL3, DTL3_1507, matE3
Mixed, incl. D-Arginine and D-ornithine metabolism, and Cache domain: YugJ, DTL3_0757, DTL3_0758, DTL3_0759, DTL3_0760, cysK1, DTL3_0762, OraE, nfi, DTL3_0767, pcp, DTL3_0770, DTL3_0771, DTL3_0777, mutL3
Mixed, incl. D-Arginine and D-ornithine metabolism, and Cache domain: YugJ, DTL3_0757, DTL3_0758, DTL3_0759, DTL3_0760, cysK1, DTL3_0762, OraE, DTL3_0777, mutL3
D-Arginine and D-ornithine metabolism, and Cysteine synthase activity: DTL3_0759, DTL3_0760, cysK1, DTL3_0762, OraE
Mixed, incl. Quinone metabolic process, and Endodeoxyribonuclease activity, producing 5-phosphomonoesters: nfi, DTL3_0767, pcp, DTL3_0770, DTL3_0771
Mixed, incl. Xenobiotic transport, and S1 domain: DTL3_0118, DTL3_0772, tex, vacB, DTL3_0776, DTL3_0778, DTL3_0780, DTL3_0781, feoB, DTL3_0783, feoA, matE3
Mixed, incl. Ferrous iron transporter FeoA domain, and Aspartyl/glutamyl-tRNA amidotransferase subunit B-like: DTL3_0780, DTL3_0781, feoB, DTL3_0783, feoA
Mostly uncharacterized, incl. MTH1175 domain, and CobQ/CobB/MinD/ParA nucleotide binding domain: DTL3_0648, pitA, blaB, DTL3_1077, iadA, DTL3_1079, DTL3_1080, DTL3_1081, DTL3_1082, DTL3_1083, padR, DTL3_1168, ftsH1, DTL3_1170, DTL3_1172, DTL3_1176, DTL3_1421, DTL3_1424, DTL3_1425, DTL3_1427, DTL3_1731, kaiB, kaiC, DTL3_1835
Mixed, incl. MTH1175 domain, and CobQ/CobB/MinD/ParA nucleotide binding domain: DTL3_0648, pitA, blaB, DTL3_1077, iadA, DTL3_1079, DTL3_1080, DTL3_1081, DTL3_1082, DTL3_1083, padR, DTL3_1168, ftsH1, DTL3_1170, DTL3_1172, DTL3_1176, DTL3_1835
Mixed, incl. MTH1175 domain, and CobQ/CobB/MinD/ParA nucleotide binding domain: DTL3_0648, pitA, blaB, DTL3_1077, iadA, DTL3_1079, DTL3_1080, DTL3_1081, DTL3_1082, DTL3_1083, padR, DTL3_1835
MTH1175 domain, and CobQ/CobB/MinD/ParA nucleotide binding domain: DTL3_1079, DTL3_1080, DTL3_1081, DTL3_1082, DTL3_1083
Mixed, incl. Peptidase M41, and HAD hydrolase, subfamily IA: DTL3_1168, ftsH1, DTL3_1170, DTL3_1172, DTL3_1176
Mixed, incl. Vacuole, and Defense response: DTL3_1421, DTL3_1424, DTL3_1425, DTL3_1427, DTL3_1731, kaiB, kaiC
Mixed, incl. DUF34/NIF3 superfamily, and Exopeptidase activity: DTL3_0074, DTL3_0075, DTL3_0076, DTL3_0077, DTL3_0078, DTL3_0080, tpl, DTL3_0082, DTL3_0083, mscL, DTL3_1068, pepT, DTL3_1554
Mixed, incl. Protein repair, and DUF34/NIF3 superfamily: DTL3_0074, DTL3_0075, DTL3_0076, DTL3_0077, DTL3_0078
Mixed, incl. AAA domain, and TRAM domain: DTL3_1201, DTL3_1204, DTL3_1205, DTL3_1206, miaB1
